# Cellular respiration > oxidative phosphorylation > cytochrome c reductase complex

Organism: Beta vulgaris
Source: MapMan bin assignment (PLAZA 5.0)

Cellular respiration > oxidative phosphorylation > cytochrome c reductase complex > component cytochrome c1 (1):
EL10Ac5g10810

Cellular respiration > oxidative phosphorylation > cytochrome c reductase complex > peptidase component MPP heterodimer (3):
EL10Ac2g03303, EL10Ac6g14972, EL10Ac8g18349

Cellular respiration > oxidative phosphorylation > cytochrome c reductase complex > Rieske iron-sulphur component UCR1 (1):
EL10Ac6g13408

Cellular respiration > oxidative phosphorylation > cytochrome c reductase complex > component QCR6 (1):
EL10Ac1g01528

Cellular respiration > oxidative phosphorylation > cytochrome c reductase complex > component QCR8 (1):
EL10Ac1g00726

Cellular respiration > oxidative phosphorylation > cytochrome c reductase complex > component QCR9 (1):
EL10Ac7g16918

Cellular respiration > oxidative phosphorylation > cytochrome c reductase complex > component QCR10 (1):
EL10Ac2g02666

Identifier: 2.4.3
Parent bin: Cellular respiration > oxidative phosphorylation
Child terms with annotated genes: Cellular respiration > oxidative phosphorylation > cytochrome c reductase complex > component cytochrome c1 (1); Cellular respiration > oxidative phosphorylation > cytochrome c reductase complex > peptidase component MPP heterodimer (3); Cellular respiration > oxidative phosphorylation > cytochrome c reductase complex > Rieske iron-sulphur component UCR1 (1); Cellular respiration > oxidative phosphorylation > cytochrome c reductase complex > component QCR6 (1); Cellular respiration > oxidative phosphorylation > cytochrome c reductase complex > component QCR8 (1); Cellular respiration > oxidative phosphorylation > cytochrome c reductase complex > component QCR9 (1); Cellular respiration > oxidative phosphorylation > cytochrome c reductase complex > component QCR10 (1)
